Arginine and proline metabolism in Streptococcus entericus DSM 14446
Subsystem of EMBL GEMs Streptococcus entericus DSM 14446, a genome-scale metabolic model of Streptococcus entericus DSM 14446. It holds 8 reactions and 6 genes.
The model file names no subsystems; reactions are grouped by the subsystem or pathway that their identifiers have in BiGG, VMH, KEGG or MetaCyc, so a group may be only a fragment of its pathway.

1. Adenosylmethionine decarboxylase (ADMDC), EC 4.1.1.50
   S-Adenosyl-L-methionine + H+ => S-Adenosylmethioninamine + CO2  (cytosol)

2. Spermidine synthase (SPMS), EC 2.5.1.16
   S-Adenosylmethioninamine + Putrescine => 5-Methylthioadenosine + H+ + Spermidine  (cytosol)
   Genes: WP_026216547.1

3. Methylthioadenosine nucleosidase (MTAN), EC 3.2.2.9
   5-Methylthioadenosine + H2O => 5-Methylthio-D-ribose + Adenine  (cytosol)
   Genes: WP_018367448.1

4. Arginine decarboxylase (ARGDC), EC 4.1.1.19
   L-Arginine + H+ => Agmatine + CO2  (cytosol)
   Genes: WP_018367729.1

5. Carbamoyl-phosphate synthase (glutamine-hydrolysing) (CBPS), EC 6.3.5.5
   2 ATP + L-Glutamine + H2O + Bicarbonate => 2 ADP + Carbamoyl phosphate + L-Glutamate + 2 H+ + Phosphate  (cytosol)
   Genes: WP_018369155.1 and WP_018369156.1

6. Ornithine Decarboxylase (ORNDC), EC 4.1.1.17
   H+ + Ornithine => CO2 + Putrescine  (cytosol)
   Genes: WP_018367729.1

7. Succinate-semialdehyde dehydrogenase (NAD) (SSALx), EC 1.2.1.24
   H2O + NAD+ + Succinic semialdehyde => 2 H+ + NADH + Succinate  (cytosol)
   Genes: WP_018368649.1

8. Succinate-semialdehyde dehydrogenase (NADP) (SSALy), EC 1.2.1.79
   H2O + NADP+ + Succinic semialdehyde => 2 H+ + NADPH + Succinate  (cytosol)
   Genes: WP_018368649.1

Genes: WP_018367729.1, WP_018369155.1, WP_018369156.1, WP_018367448.1, WP_026216547.1, WP_018368649.1